Benzoate degradation - Psychrobacter alimentarius
KEGG pathway pali00362
Organism: Psychrobacter alimentarius (Prokaryotes > Bacteria > other Gammaproteobacteria > Psychrobacter)
Derived from the reference map by orthology, which does not show that the pathway is active here.
Class: Metabolism > Xenobiotics biodegradation and metabolism

Catechol ortho-cleavage, catechol => 3-oxoadipate (module M00568, complete in this genome)
1. Catechol => cis,cis-Muconate. Catechol + Oxygen <=> cis,cis-Muconate (R00817, EC 1.13.11.1). Catalysed by catechol 1,2-dioxygenase: A3K91_1583.
2. cis,cis-Muconate <=> (S)-5-Oxo-2,5-dihydrofuran-2-acetate (R06989, EC 5.5.1.1). Catalysed by muconate cycloisomerase: A3K91_1581.
3. (S)-5-Oxo-2,5-dihydrofuran-2-acetate <=> 2-Oxo-2,3-dihydrofuran-5-acetate (R06990, EC 5.3.3.4). Catalysed by muconolactone D-isomerase: A3K91_1582.
4. 2-Oxo-2,3-dihydrofuran-5-acetate => 3-Oxoadipate. 2-Oxo-2,3-dihydrofuran-5-acetate + H2O <=> 3-Oxoadipate (R02991, EC 3.1.1.24). Catalysed by 3-oxoadipate enol-lactonase: A3K91_1593.

Further reactions
Cyclohexane-1-carboxylate => trans-4-Hydroxycyclohexanecarboxylate. Cyclohexane-1-carboxylate + 2 Reduced ferredoxin + Oxygen + 2 H+ <=> trans-4-Hydroxycyclohexanecarboxylate + 2 Oxidized ferredoxin + H2O (R13327, EC 1.14.15.40). Catalysed by ferredoxin, 2Fe-2S: A3K91_0852.
3-Oxoadipate => 3-Oxoadipyl-CoA. Succinyl-CoA + 3-Oxoadipate <=> Succinate + 3-Oxoadipyl-CoA (R02990, EC 2.8.3.6). Catalysed by 3-oxoadipate CoA-transferase, alpha subunit: A3K91_1590; 3-oxoadipate CoA-transferase, beta subunit: A3K91_1591.
3-Oxoadipyl-CoA => Succinyl-CoA + Acetyl-CoA. Succinyl-CoA + Acetyl-CoA <=> CoA + 3-Oxoadipyl-CoA (R00829, EC 2.3.1.16, 2.3.1.174). Catalysed by acetyl-CoA acyltransferase: A3K91_2471; 3-oxoadipyl-CoA thiolase: A3K91_1592.
2-Carboxy-2,5-dihydro-5-oxofuran-2-acetate <=> 2-Oxo-2,3-dihydrofuran-5-acetate. 2-Carboxy-2,5-dihydro-5-oxofuran-2-acetate <=> 2-Oxo-2,3-dihydrofuran-5-acetate + CO2 (R03470, EC 4.1.1.44). Catalysed by 4-carboxymuconolactone decarboxylase: A3K91_1237, A3K91_1866.
3-Hydroxypimeloyl-CoA => 3-Oxopimeloyl-CoA. 3-Hydroxypimeloyl-CoA + NAD+ <=> 3-Oxopimeloyl-CoA + NADH + H+ (R05305, EC 1.1.1.35). Catalysed by 3-hydroxyacyl-CoA dehydrogenase / enoyl-CoA hydratase / 3-hydroxybutyryl-CoA epimerase: A3K91_1697; 3-hydroxyacyl-CoA dehydrogenase / enoyl-CoA hydratase / 3-hydroxybutyryl-CoA epimerase / enoyl-CoA isomerase: A3K91_2472.
3-Oxopimeloyl-CoA => Glutaryl-CoA. 3-Oxopimeloyl-CoA + CoA <=> Glutaryl-CoA + Acetyl-CoA (R05586, EC 2.3.1.16). Catalysed by acetyl-CoA acyltransferase: A3K91_2471.
Glutaryl-CoA => Crotonoyl-CoA. Glutaryl-CoA + Electron-transferring flavoprotein <=> Crotonoyl-CoA + Reduced electron-transferring flavoprotein + CO2 (R02488, EC 1.3.8.6). Catalysed by glutaryl-CoA dehydrogenase: A3K91_1752.
Crotonoyl-CoA => (S)-3-Hydroxybutanoyl-CoA. (S)-3-Hydroxybutanoyl-CoA <=> Crotonoyl-CoA + H2O (R03026, EC 4.2.1.17). Catalysed by enoyl-CoA hydratase: A3K91_1285; 3-hydroxyacyl-CoA dehydrogenase / enoyl-CoA hydratase / 3-hydroxybutyryl-CoA epimerase: A3K91_1697; 3-hydroxyacyl-CoA dehydrogenase / enoyl-CoA hydratase / 3-hydroxybutyryl-CoA epimerase / enoyl-CoA isomerase: A3K91_2472.
(S)-3-Hydroxybutanoyl-CoA => Acetoacetyl-CoA. (S)-3-Hydroxybutanoyl-CoA + NADP+ <=> Acetoacetyl-CoA + NADPH + H+ (R01976, EC 1.1.1.157). Catalysed by 3-hydroxybutyryl-CoA dehydrogenase: A3K91_1286.
Acetoacetyl-CoA => Acetyl-CoA. 2 Acetyl-CoA <=> CoA + Acetoacetyl-CoA (R00238, EC 2.3.1.16, 2.3.1.9). Catalysed by acetyl-CoA C-acetyltransferase: A3K91_1027, A3K91_1698, A3K91_0324; acetyl-CoA acyltransferase: A3K91_2471.
Benzoate => (1R,6S)-1,6-Dihydroxycyclohexa-2,4-diene-1-carboxylate. Benzoate + NADH + H+ + Oxygen <=> (1R,6S)-1,6-Dihydroxycyclohexa-2,4-diene-1-carboxylate + NAD+ (R05621, EC 1.14.12.10). Catalysed by benzoate/toluate 1,2-dioxygenase subunit alpha: A3K91_1584; benzoate/toluate 1,2-dioxygenase subunit beta: A3K91_1585; benzoate/toluate 1,2-dioxygenase reductase component: A3K91_1586.
(1R,6S)-1,6-Dihydroxycyclohexa-2,4-diene-1-carboxylate => Catechol. (1R,6S)-1,6-Dihydroxycyclohexa-2,4-diene-1-carboxylate + NAD+ <=> Catechol + NADH + CO2 + H+ (R00813, EC 1.3.1.25). Catalysed by dihydroxycyclohexadiene carboxylate dehydrogenase: A3K91_1588.
Benzoate => (1R,6S)-1,6-Dihydroxycyclohexa-2,4-diene-1-carboxylate. Benzoate + NADPH + H+ + Oxygen <=> (1R,6S)-1,6-Dihydroxycyclohexa-2,4-diene-1-carboxylate + NADP+ (R05622, EC 1.14.12.10). Catalysed by benzoate/toluate 1,2-dioxygenase subunit alpha: A3K91_1584; benzoate/toluate 1,2-dioxygenase subunit beta: A3K91_1585; benzoate/toluate 1,2-dioxygenase reductase component: A3K91_1586.

Modules complete in this genome
Benzoate degradation, benzoate => catechol / methylbenzoate => methylcatechol (M00551)
Catechol ortho-cleavage, catechol => 3-oxoadipate (M00568)
